Pentose phosphate pathway in Microbacterium sediminis YLB 01
Subsystem of EMBL GEMs Microbacterium sediminis YLB 01, a genome-scale metabolic model of Microbacterium sediminis YLB 01. It holds 9 reactions and 11 genes.
The model file names no subsystems; reactions are grouped by the subsystem or pathway that their identifiers have in BiGG, VMH, KEGG or MetaCyc, so a group may be only a fragment of its pathway.

1. 2-dehydro-3-deoxy-phosphogluconate aldolase, EC 4.1.2.55
   2-Dehydro-3-deoxy-D-gluconate 6-phosphate -> Glyceraldehyde 3-phosphate + Pyruvate  (cytosol)
   Genes: WP_067026936.1 or WP_083990906.1

2. Transaldolase, EC 2.2.1.2
   Glyceraldehyde 3-phosphate + Sedoheptulose 7-phosphate <-> D-Erythrose 4-phosphate + D-Fructose 6-phosphate  (cytosol)
   Genes: WP_067022958.1

3. Transketolase, EC 2.2.1.1
   D-Erythrose 4-phosphate + D-Xylulose 5-phosphate <-> D-Fructose 6-phosphate + Glyceraldehyde 3-phosphate  (cytosol)
   Genes: WP_067022961.1 or (WP_067026010.1 and WP_083990893.1)

4. Transketolase, EC 2.2.1.1
   Alpha-D-Ribose 5-phosphate + D-Xylulose 5-phosphate <-> Glyceraldehyde 3-phosphate + Sedoheptulose 7-phosphate  (cytosol)
   Genes: WP_067022961.1 or (WP_067026010.1 and WP_083990893.1)

5. Glucose 6-phosphate dehydrogenase, EC 1.1.1.49
   D-Glucose 6-phosphate + Nicotinamide adenine dinucleotide phosphate <-> 6-phospho-D-glucono-1,5-lactone + H+ + Nicotinamide adenine dinucleotide phosphate - reduced  (cytosol)
   Genes: WP_067022956.1

6. 6-phosphogluconolactonase, EC 3.1.1.31
   6-phospho-D-glucono-1,5-lactone + H2O -> 6-Phospho-D-gluconate + H+  (cytosol)
   Genes: WP_083990790.1

7. Phosphogluconate dehydrogenase, EC 1.1.1.44
   6-Phospho-D-gluconate + Nicotinamide adenine dinucleotide phosphate -> CO2 + Nicotinamide adenine dinucleotide phosphate - reduced + D-Ribulose 5-phosphate  (cytosol)
   Genes: WP_067028109.1

8. Ribulose 5-phosphate 3-epimerase, EC 5.1.3.1
   D-Ribulose 5-phosphate <-> D-Xylulose 5-phosphate  (cytosol)
   Genes: WP_067023201.1

9. Ribose-5-phosphate isomerase, EC 5.3.1.6
   Alpha-D-Ribose 5-phosphate <-> D-Ribulose 5-phosphate  (cytosol)
   Genes: WP_067023045.1